Organism: Lolium perenne
Source: MapMan bin assignment (PLAZA 5.0)

Genes assigned to this bin (3):
- V3.Lp_chr2_0G14560
- V3.Lp_chr3_0G13614
- V3.Lp_chr3_0G22694

MapMan bin: Protein modification > phosphorylation > CAMK protein kinase superfamily > SNF1-related SnRK1 kinase complex > regulatory subunit gamma
Identifier: 18.4.5.1.3
Parent bin: Protein modification > phosphorylation > CAMK protein kinase superfamily > SNF1-related SnRK1 kinase complex
